Organism: Arabidopsis thaliana
Source: MapMan bin assignment (PLAZA 5.0)

Genes assigned to this bin (5):
HAC2, HAC1, HAC12, HAC4, HAC5

MapMan bin: Chromatin organisation > post-translational histone modification > histone acetylation > histone acetyltransferase (HAC/HPCAT)
Identifier: 12.3.1.2
Parent bin: Chromatin organisation > post-translational histone modification > histone acetylation
